Escherichia coli MRY15-131

Carbohydrate-active enzymes of this genome, by CAZy family (locus or protein name [GenBank protein]).
Taxonomy ID: 562
Lineage: cellular organisms; Bacteria; Pseudomonadati; Pseudomonadota; Gammaproteobacteria; Enterobacterales; Enterobacteriaceae; Escherichia
Glycoside Hydrolases (GH) in 50 proteins; GlycosylTransferases (GT) in 43 proteins; Carbohydrate Esterases (CE) in 5 proteins; Carbohydrate-Binding Modules (CBM) in 8 proteins

GH1
  MRY15131_c26670 (Bglh_2) [BAX22009.1]
  MRY15131_c15560 (Bgla_1) [BAX20898.1]
  MRY15131_c28410 (Bgla_2) [BAX22183.1]
GH2
  MRY15131_c03070 (LacZ) [BAX19649.1]
  MRY15131_c14990 (UidA) [BAX20841.1]
  MRY15131_c31730 (EbgA) [BAX22515.1]
GH3
  MRY15131_c08850 (BglX) [BAX20227.1]
  MRY15131_c19230 (NagZ) [BAX21265.1]
GH4
  MRY15131_c38520 (AglB) [BAX23194.1]
  MRY15131_c13760 (ChbF) [BAX20718.1]
  MRY15131_c43290 (Mela_2) [BAX23671.1]
  MRY15131_c37860 (Mela_1) (fragment) [BAX23128.1]
GH8
  MRY15131_c36170 (BcsZ) [BAX22959.1]
GH13
  MRY15131_c36620 (MalS) [BAX23004.1]
  MRY15131_c17260 (GtfA) [BAX21068.1]
  MRY15131_c11890 (AmyS) [BAX20531.1]
  MRY15131_c45180 (Trea_2) [BAX23860.1]
GH23
  MRY15131_c46420 (Slt_2) [BAX23984.1]
  MRY15131_c42290 (Slt_1) [BAX23571.1]
  MRY15131_c18570 (EmtA) [BAX21199.1]
  MRY15131_c25510 (MltF) [BAX21893.1]
  MRY15131_c28990 (MltC) [BAX22241.1]
GH23+CBM50+CBM50
  MRY15131_c02060 (MltD) [BAX19548.1]
GH25
  MRY15131_c09250 (AcM) [BAX20267.1]
GH31
  MRY15131_c37630 (Yici_2) [BAX23105.1]
  MRY15131_c40490 (Yici_3) [BAX23391.1]
  MRY15131_c00200 (Yici_1) [BAX19362.1]
GH32
  MRY15131_c27270 (ScrB) [BAX22069.1]
GH37
  MRY15131_c36050 (TreF) [BAX22947.1]
  MRY15131_c18480 (Trea_1) [BAX21190.1]
GH63
  MRY15131_c31770 (YgjK) [BAX22519.1]
GH65
  MRY15131_c17190 (KojP) [BAX21061.1]
GH73
  MRY15131_c19500 (FlgJ) [BAX21292.1]
GH77
  MRY15131_c34870 (MalQ) [BAX22829.1]
GH102
  MRY15131_c27680 (MltA) [BAX22110.1]
GH103
  MRY15131_c26520 (MltB) [BAX21994.1]
GH104
  MRY15131_c05290 [BAX19871.1]
GH106
  MRY15131_c41680 [BAX23510.1]
GH127
  MRY15131_c36770 (Hypba1) [BAX23019.1]
GH186
  MRY15131_c19820 (MdoG) [BAX21324.1]
  MRY15131_c16620 (MdoD) [BAX21004.1]
GHnc
  MRY15131_c36610 [BAX23003.1]
  MRY15131_p10490 [BAX24039.1]
  MRY15131_p20410 (PilT) [BAX24182.1]
  MRY15131_p20570 (Virb1) [BAX24198.1]
  MRY15131_c19330 [BAX21275.1]
GT2
  MRY15131_c37170 (Epsj_1) [BAX23059.1]
  MRY15131_c37240 (Epsj_2) [BAX23066.1]
  MRY15131_c09690 (WfgD) [BAX20311.1]
  MRY15131_c09730 [BAX20315.1]
  MRY15131_c36190 (BcsA) [BAX22961.1]
  MRY15131_c22650 (ArnC) [BAX21607.1]
  MRY15131_c03220 (IcaA) [BAX19664.1]
  MRY15131_c20010 (PgaC) [BAX21343.1]
  MRY15131_c19810 (MdoH) [BAX21323.1]
  MRY15131_c09950 (Epse_2) [BAX20337.1]
GT4
  MRY15131_c37300 (RfaG) [BAX23072.1]
  MRY15131_c09840 (PimB) [BAX20326.1]
  MRY15131_c09960 [BAX20338.1]
  MRY15131_c09780 (KanE) [BAX20320.1]
  MRY15131_c09710 [BAX20313.1]
GT5
  MRY15131_c35010 (GlgA) [BAX22843.1]
GT8
  MRY15131_c37280 (Gspa_3) [BAX23070.1]
  MRY15131_c37270 (Gspa_2) [BAX23069.1]
  MRY15131_c37250 (Gspa_1) [BAX23067.1]
GT9
  MRY15131_c37210 (RfaF) [BAX23063.1]
  MRY15131_c37310 (RfaQ) [BAX23073.1]
  MRY15131_c37220 (RfaC) [BAX23064.1]
GT19
  MRY15131_c01820 (LpxB) [BAX19524.1]
GT20
  MRY15131_c12160 (OtsA) [BAX20558.1]
GT26
  MRY15131_c39560 (WecG) [BAX23298.1]
GT28
  MRY15131_c00910 (MurG) [BAX19433.1]
GT30
  MRY15131_c37320 (WaaA) [BAX23074.1]
GT35
  MRY15131_c35000 (Malp_2) [BAX22842.1]
  MRY15131_c34880 (Malp_1) [BAX22830.1]
GT51
  MRY15131_c25120 (PbpF) [BAX21854.1]
  MRY15131_c01500 (MrcB) [BAX19492.1]
  MRY15131_c34650 (MrcA) [BAX22807.1]
  MRY15131_c32990 (Pbpg_2) [BAX22641.1]
GT56
  MRY15131_c39540 (WecF) [BAX23296.1]
GT83
  MRY15131_c22680 (ArnT) [BAX21610.1]
GT107+GT107
  MRY15131_c30430 (fragment) [BAX22385.1]
  MRY15131_c30470 (fragment) [BAX22389.1]
GT119
  MRY15131_c00900 (FtsW) [BAX19432.1]
  MRY15131_c06290 (MrdB) [BAX19971.1]
GT120
  MRY15131_c39550 [BAX23297.1]
GT121
  MRY15131_c37230 (RfaL) [BAX23065.1]
GT122
  MRY15131_c09940 [BAX20336.1]
GTnc
  MRY15131_c30520 [BAX22394.1]
CE4+GH153
  MRY15131_c20000 (PgaB) [BAX21342.1]
CE8
  MRY15131_c07660 (YbhC) [BAX20108.1]
CE9
  MRY15131_c32320 (Naga_2) [BAX22574.1]
  MRY15131_c06620 (Naga_1) [BAX20004.1]
CE11
  MRY15131_c00970 (LpxC) [BAX19439.1]
CBM34+GH13
  MRY15131_c03600 (MalZ) [BAX19702.1]
CBM48+GH13
  MRY15131_c35030 (GlgX) [BAX22845.1]
  MRY15131_c35040 (GlgB) [BAX22846.1]
CBM50
  MRY15131_c12540 (MepM) [BAX20596.1]
  MRY15131_c26190 [BAX21961.1]
  MRY15131_c28040 (Nlpd_2) [BAX22146.1]
  MRY15131_c26960 (Nlpd_1) [BAX22038.1]